Organism: Bifidobacterium jacchi. Proteins placed by automatic annotation (unreviewed entries).

Member: tRNA (guanine(46)-N(7))-methyltransferase (EC 2.1.1.33). Genes: trmB (EHS19_06535, A0A5N5RHM9)
  guanosine(46) in tRNA + S-adenosyl-L-methionine = N(7)-methylguanosine(46) in tRNA + S-adenosyl-L-homocysteine [RHEA:42708]

Pathway: N(7)-methylguanine-tRNA biosynthesis (trna modification) in Bifidobacterium jacchi.
